Acetyl-CoA biosynthesis in Rugamonas aquatica

Class: Metabolic intermediate biosynthesis. Proteins placed by automatic annotation (unreviewed entries).

Sub-pathway: acetyl-CoA from acetate
Step 1 of 2: acetate kinase (EC 2.7.2.1). Genes: ackA (GEV02_02995, A0A6A7MVE6)
  acetate + ATP = acetyl phosphate + ADP [RHEA:11352]
